Pathway: Steroid degradation - Mycobacterium basiliense
KEGG pathway mbai00984
Organism: Mycobacterium basiliense (Prokaryotes > Bacteria > Actinomycetota > Mycobacterium)
Derived from the reference map by orthology, which does not show that the pathway is active here.
Class: Metabolism > Xenobiotics biodegradation and metabolism

[Reactions]
* Cholesterol => Cholest-4-en-3-one. Cholesterol + Oxygen <=> Cholest-4-en-3-one + Hydrogen peroxide (R01459, EC 1.1.3.6). Catalysed by cholesterol oxidase: choD_1 (MB901379_01004), choD_2 (MB901379_03386).
* Cholest-4-en-3-one => Delta4-Dafachronic acid. Cholest-4-en-3-one + 6 Reduced ferredoxin + 6 H+ + 3 Oxygen <=> Delta4-Dafachronic acid + 6 Oxidized ferredoxin + 4 H2O (R11357, EC 1.14.15.29). Catalysed by cholest-4-en-3-one 26-monooxygenase: MB901379_04423, MB901379_02574.
* Androstenedione => Androsta-1,4-diene-3,17-dione. Androstenedione + Acceptor <=> Androsta-1,4-diene-3,17-dione + Reduced acceptor (R09884, EC 1.3.99.4). Catalysed by 3-oxosteroid 1-dehydrogenase: kstD_1 (MB901379_04185), kstD_3 (MB901379_04416).
* Androsta-1,4-diene-3,17-dione => 9alpha-Hydroxyandrosta-1,4-diene-3,17-dione. Androsta-1,4-diene-3,17-dione + 2 Reduced ferredoxin + 2 H+ + Oxygen <=> 9alpha-Hydroxyandrosta-1,4-diene-3,17-dione + 2 Oxidized ferredoxin + H2O (R09860, EC 1.14.15.30). Catalysed by 3-ketosteroid 9alpha-monooxygenase subunit A: kshA_3 (MB901379_04408), kshA_1 (MB901379_01756); 3-ketosteroid 9alpha-monooxygenase subunit B: hmp_2 (MB901379_04455).
* 3-Hydroxy-9,10-secoandrosta-1,3,5(10)-triene-9,17-dione => 3,4-Dihydroxy-9,10-secoandrosta-1,3,5(10)-triene-9,17-dione. 3-Hydroxy-9,10-secoandrosta-1,3,5(10)-triene-9,17-dione + Reduced FMN + Oxygen <=> 3,4-Dihydroxy-9,10-secoandrosta-1,3,5(10)-triene-9,17-dione + FMN + H2O (R09819, EC 1.14.14.12). Catalysed by 3-hydroxy-9,10-secoandrosta-1,3,5(10)-triene-9,17-dione monooxygenase: hsaA_4 (MB901379_04454), hsaA_2 (MB901379_03069); 3-hydroxy-9,10-secoandrosta-1,3,5(10)-triene-9,17-dione monooxygenase reductase component: hsaB_3 (MB901379_04451).
* 3,4-Dihydroxy-9,10-secoandrosta-1,3,5(10)-triene-9,17-dione => 3-Hydroxy-5,9,17-trioxo-4,5:9,10-disecoandrosta-1(10),2-dien-4-oate. 3,4-Dihydroxy-9,10-secoandrosta-1,3,5(10)-triene-9,17-dione + Oxygen <=> 3-Hydroxy-5,9,17-trioxo-4,5:9,10-disecoandrosta-1(10),2-dien-4-oate (R04597, EC 1.13.11.25). Catalysed by 3,4-dihydroxy-9,10-secoandrosta-1,3,5(10)-triene-9,17-dione 4,5-dioxygenase: hsaC (MB901379_04452).
* 3-Hydroxy-5,9,17-trioxo-4,5:9,10-disecoandrosta-1(10),2-dien-4-oate => 3-[(3aS,4S,7aS)-7a-Methyl-1,5-dioxo-octahydro-1H-inden-4-yl]propanoate. 3-Hydroxy-5,9,17-trioxo-4,5:9,10-disecoandrosta-1(10),2-dien-4-oate + H2O <=> 3-[(3aS,4S,7aS)-7a-Methyl-1,5-dioxo-octahydro-1H-inden-4-yl]propanoate + (2Z,4Z)-2-Hydroxyhexa-2,4-dienoate (R09883, EC 3.7.1.17). Catalysed by 4,5:9,10-diseco-3-hydroxy-5,9,17-trioxoandrosta-1(10),2-diene-4-oate hydrolase: hsaD_3 (MB901379_04453).
* 3-[(3aS,4S,7aS)-7a-Methyl-1,5-dioxo-octahydro-1H-inden-4-yl]propanoate => 3-[(3aS,4S,7aS)-7a-Methyl-1,5-dioxo-octahydro-1H-inden-4-yl]propanoyl-CoA. ATP + 3-[(3aS,4S,7aS)-7a-Methyl-1,5-dioxo-octahydro-1H-inden-4-yl]propanoate + CoA <=> AMP + Diphosphate + 3-[(3aS,4S,7aS)-7a-Methyl-1,5-dioxo-octahydro-1H-inden-4-yl]propanoyl-CoA (R10769, EC 6.2.1.41). Catalysed by HIP---CoA ligase: lcfB_14 (MB901379_04092), lcfB_16 (MB901379_04440).
* Cholest-4-en-3-one => (25R)-3-Oxocholest-4-en-26-oate. Cholest-4-en-3-one + 6 Reduced [2Fe-2S] ferredoxin + 3 Oxygen <=> (25R)-3-Oxocholest-4-en-26-oate + 6 Oxidized [2Fe-2S] ferredoxin + 4 H2O (R11361, EC 1.14.15.28). Catalysed by cholest-4-en-3-one 26-monooxygenase: MB901379_04397.
* Cholesterol => Cholest-4-en-3-one. Cholesterol + NAD+ <=> Cholest-4-en-3-one + NADH + H+ (R09920, EC 1.1.1.145, 5.3.3.1). Catalysed by 3beta-hydroxy-Delta5-steroid dehydrogenase / steroid Delta-isomerase: MB901379_03818.
* 5alpha-Androstane-3,17-dione => Androstenedione. 5alpha-Androstane-3,17-dione + Acceptor <=> Androstenedione + Reduced acceptor (R01834, EC 1.3.99.5). Catalysed by 3-oxo-5alpha-steroid 4-dehydrogenase: MB901379_00137, fccA (MB901379_02490).
* 5-Androstene-3,17-dione <=> Androstenedione (R09955, EC 5.3.3.1). Catalysed by steroid Delta-isomerase: MB901379_04322, MB901379_04404, ksi (MB901379_03839).
